One subsystem of AGORA2 Paeniclostridium sordellii SSCC18838, a genome-scale metabolic model of Paeniclostridium sordellii SSCC18838, version 2.01: 9 reactions and 7 genes.
Reactions are grouped by the subsystem they have in other AGORA2 strains.

1. acyl-carrier protein synthase, EC 2.7.8.7
   apoprotein + Coenzyme A -> acyl carrier protein + proton + adenosine 3,5-bismonophosphate(4-)  (cytoplasm)
   Genes: Paeniclostridium_sordellii_SSCC18838__.RAST.CDS.3301

2. 3-methyl-2-oxobutanoate hydroxymethyltransferase, EC 2.1.2.11
   3-methyl-2-oxobutanoate + Water + 5,10-Methylenetetrahydrofolate -> 2-Dehydropantoate + 5,6,7,8-Tetrahydrofolate  (cytoplasm)
   Genes: Paeniclostridium_sordellii_SSCC18838__.RAST.CDS.1728

3. pantothenate synthase, EC 6.3.2.1
   beta-alanine + ATP + (R)-Pantoate -> AMP + proton + (R)-Pantothenate + Diphosphate  (cytoplasm)
   Genes: Paeniclostridium_sordellii_SSCC18838__.RAST.CDS.1727

4. Pantothenate Kinase, EC 2.7.1.33
   ATP + (R)-Pantothenate -> D-4-Phosphopantothenate + ADP + proton  (cytoplasm)
   Genes: Paeniclostridium_sordellii_SSCC18838__.RAST.CDS.3218

5. Phosphopantothenate-Cysteine Ligase, EC 6.3.2.-, 6.3.2.5
   D-4-Phosphopantothenate + ATP + L-cysteine -> N-((R)-4-Phosphopantothenoyl)-L-cysteine + AMP + proton + Diphosphate  (cytoplasm)
   Genes: Paeniclostridium_sordellii_SSCC18838__.RAST.CDS.622

6. Phosphopantothenoylcysteine Decarboxylase, EC 4.1.1.36
   N-((R)-4-Phosphopantothenoyl)-L-cysteine + proton -> Carbon dioxide + Pantetheine 4-phosphate  (cytoplasm)
   Genes: Paeniclostridium_sordellii_SSCC18838__.RAST.CDS.622 and Paeniclostridium_sordellii_SSCC18838__.RAST.CDS.622

7. Phosphopantetheine Adenylyltransferase (Ec 2.7.7.3)
   ATP + proton + Pantetheine 4-phosphate -> Dephospho-CoA + Diphosphate  (cytoplasm)
   Genes: Paeniclostridium_sordellii_SSCC18838__.RAST.CDS.603

8. Dephospho Coenzyme A Kinase, EC 2.7.1.24
   ATP + Dephospho-CoA -> ADP + Coenzyme A + proton  (cytoplasm)
   Genes: Paeniclostridium_sordellii_SSCC18838__.RAST.CDS.2212

9. (R)-4-Phosphopantothenate:L-Cysteine Ligase Ec:6.3.2.5
   D-4-Phosphopantothenate + CTP + L-cysteine -> N-((R)-4-Phosphopantothenoyl)-L-cysteine + CMP + proton + Diphosphate  (cytoplasm)
   Genes: Paeniclostridium_sordellii_SSCC18838__.RAST.CDS.622

Genes: Paeniclostridium_sordellii_SSCC18838__.RAST.CDS.3301, Paeniclostridium_sordellii_SSCC18838__.RAST.CDS.2212, Paeniclostridium_sordellii_SSCC18838__.RAST.CDS.1728, Paeniclostridium_sordellii_SSCC18838__.RAST.CDS.1727, Paeniclostridium_sordellii_SSCC18838__.RAST.CDS.3218, Paeniclostridium_sordellii_SSCC18838__.RAST.CDS.622, Paeniclostridium_sordellii_SSCC18838__.RAST.CDS.603

Subsystem: CoA synthesis